# Coenzyme metabolism > chlorophyll metabolism > chlorophyll catabolism > 7-hydroxymethyl chlorophyll(ide) a reductase (HCAR)

Organism: Manihot esculenta
Source: MapMan bin assignment (MapMan store resource 540)

Genes assigned to this bin (1):
- LOC110602547 (7-hydroxymethyl chlorophyll a reductase, chloroplastic)

Identifier: 7.13.2.3
Parent bin: Coenzyme metabolism > chlorophyll metabolism > chlorophyll catabolism
